One subsystem of 33028.46 (emmamglass/ProbioticsAndWomensHealth), a genome-scale metabolic model of Staphylococcus saccharolyticus: 16 reactions and 32 genes.
The model file names no subsystems; reactions are grouped by the subsystem or pathway that their identifiers have in BiGG, VMH, KEGG or MetaCyc, so a group may be only a fragment of its pathway.
The model names genes by KEGG entries, such as mpur:MARPU_10540. These are probably homologs, not this organism's own genes.

1. (R)-S-Lactoylglutathione methylglyoxal-lyase (isomerizing), EC 4.4.1.5
   (R)-S-Lactoylglutathione ⇌ 2-Oxopropanal + GSH  (cytosol)
   Genes: mpur:MARPU_10540

2. Glyoxalase Ii, EC 3.1.2.6
   H2O + (R)-S-Lactoylglutathione ⇌ GSH + H+ + D-Lactate  (cytosol)
   Genes: pus:CKA81_10590 or haxi:HAALTHF_35130n or myg:ASO20_01050 or scar:DWB96_06585 or cbol:CGC65_25680

3. D-Lactate Dehydrogenase, EC 1.1.1.28
   D-Lactate + NAD ⇌ NADH + Pyruvate + H+  (cytosol)
   Genes: suu:M013TW_2533 or scap:AYP1020_1679 or scap:AYP1020_1730 or scar:DWB96_02225

4. Aldehyde Dehydrogenase, EC 1.2.1.22, 1.2.1.23, 1.2.1.3
   H2O + NAD + 2-Oxopropanal ⇌ NADH + Pyruvate + 2 H+  (cytosol)
   Genes: scar:DWB96_02255

5. Pyruvate Formate Lyase, EC 2.3.1.54
   CoA + Pyruvate ⇌ Acetyl-CoA + Formate  (cytosol)
   Genes: sepp:SEB_00140

6. Acetyl Adenylate:Coa Acetyltransferase, EC 6.2.1.1
   CoA + Acetyl adenylate ⇌ AMP + Acetyl-CoA + H+  (cytosol)
   Genes: lok:Loa_02491 or scap:AYP1020_1785 or scap:AYP1020_1013 or sai:Saci_1774

7. 'malic' enzyme, EC 1.1.1.38, 1.1.1.39
   NAD + L-Malate ⇌ NADH + CO2 + Pyruvate  (cytosol)
   Genes: bli:BL00044 or scar:DWB96_05885 or bacw:QR42_16805 or bae:BATR1942_16485 or cac:CA_C1596

8. Ppdk, EC 2.7.9.1
   ATP + Phosphate + Pyruvate → PPi + AMP + Phosphoenolpyruvate + 2 H+  (cytosol)
   Genes: ser:SERP2170

9. NTP:pyruvate O2-phosphotransferase, EC 2.7.1.40
   NTP + Pyruvate ⇌ NDP + Phosphoenolpyruvate + H+  (cytosol)
   Genes: ser:SERP1261

10. Pyruvate:oxygen 2-oxidoreductase (phosphorylating), EC 1.2.3.3
   O2 + Phosphate + Pyruvate + H+ → Acetylphosphate + CO2 + H2O2  (cytosol)
   Genes: ser:SERP2115

11. Acylphosphatase, EC 3.6.1.7
   H2O + Acetylphosphate → Phosphate + Acetate + H+  (cytosol)
   Genes: scap:AYP1020_0711

12. ATP:acetate adenylyltransferase, EC 6.2.1.1
   ATP + Acetate → Acetyl adenylate + PPi  (cytosol)
   Genes: lok:Loa_02491 or scap:AYP1020_1785 or scap:AYP1020_1013 or sai:Saci_1774

13. (R)-Lactate Hydro-Lyase, EC 4.2.1.130
   H2O + 2-Oxopropanal → H+ + D-Lactate  (cytosol)
   Genes: amyc:CU254_23335

14. D-Lactaldehyde Dehydrogenase, EC 1.1.1.21, 1.1.1.78, 1.1.1.79
   D-Lactaldehyde + NAD ⇌ NADH + H+ + 2-Oxopropanal  (cytosol)
   Genes: bpf:BpOF4_16080

15. (S)-lactaldehyde:NAD+ oxidoreductase, EC 1.2.1.-, 1.2.1.21, 1.2.1.22
   L-Lactaldehyde + H2O + NAD ⇌ L-Lactate + NADH + 2 H+  (cytosol)
   Genes: scar:DWB96_02255

16. (S)-Malate:(acceptor) oxidoreductase, EC 1.1.5.4
   L-Malate + FAD ⇌ Oxaloacetate + FADH2  (cytosol)
   Genes: scap:AYP1020_1547 or ser:SERP2312 or scar:DWB96_01665 or scar:DWB96_02915 or ser:SERP2412

Subsystem: Pyruvate metabolism